Organism: Galdieria sulphuraria
Source: MapMan bin assignment (Mercator4 X4, Ensembl Plants 39)

Genes assigned to this bin (2):
- Gasu_38250 (isoleucyl-tRNA synthetase)
- Gasu_48650 (isoleucyl-tRNA synthetase)

MapMan bin: Protein biosynthesis > aminoacyl-tRNA synthetase activities > isoleucine-tRNA ligase
Identifier: 17.2.11
Parent bin: Protein biosynthesis > aminoacyl-tRNA synthetase activities
